Organism: Sulfurimonas crateris. Proteins placed by automatic annotation (unreviewed entries).

Sub-pathway: N(2)-acetyl-L-ornithine from L-glutamate
Step 1 of 4: amino-acid N-acetyltransferase (EC 2.3.1.1); glutamate N-acetyltransferase (EC 2.3.1.35). Genes: argJ (FCU45_07425, A0A4U2Z8N9)
  L-glutamate + acetyl-CoA = N-acetyl-L-glutamate + CoA + H(+) [RHEA:24292]
  N(2)-acetyl-L-ornithine + L-glutamate = N-acetyl-L-glutamate + L-ornithine [RHEA:15349]
Step 2 of 4: acetylglutamate kinase (EC 2.7.2.8). Genes: argB (FCU45_03330, A0A4U2Z7V9)
  N-acetyl-L-glutamate + ATP = N-acetyl-L-glutamyl 5-phosphate + ADP [RHEA:14629]
Step 3 of 4: N-acetyl-gamma-glutamyl-phosphate reductase (EC 1.2.1.38). Genes: argC (FCU45_07140, A0A4U2Z514)
  N-acetyl-L-glutamate 5-semialdehyde + phosphate + NADP(+) = N-acetyl-L-glutamyl 5-phosphate + NADPH + H(+) [RHEA:21588]

Sub-pathway: carbamoyl phosphate from bicarbonate
Step 1 of 1: carbamoyl-phosphate synthase (glutamine-hydrolyzing) (EC 6.3.5.5). Genes: carA (FCU45_09605, A0A4U2Z6Z7)
  hydrogencarbonate + L-glutamine + 2 ATP + H2O = carbamoyl phosphate + L-glutamate + 2 ADP + phosphate + 2 H(+) [RHEA:18633]
  L-glutamine + H2O = L-glutamate + NH4(+) [RHEA:15889]
Step 1 of 1: carbamoyl-phosphate synthase (glutamine-hydrolyzing) (EC 6.3.5.5); carbamoyl-phosphate synthase (ammonia) (EC 6.3.4.16). Genes: carB (FCU45_08070, A0A4U2Z641)
  hydrogencarbonate + L-glutamine + 2 ATP + H2O = carbamoyl phosphate + L-glutamate + 2 ADP + phosphate + 2 H(+) [RHEA:18633]
  hydrogencarbonate + NH4(+) + 2 ATP = carbamoyl phosphate + 2 ADP + phosphate + 2 H(+) [RHEA:18029]

Sub-pathway: L-arginine from L-ornithine and carbamoyl phosphate
Step 2 of 3: argininosuccinate synthase (EC 6.3.4.5). Genes: argG (FCU45_06385, A0A4U2Z9J5)
  L-citrulline + L-aspartate + ATP = 2-(N(omega)-L-arginino)succinate + AMP + diphosphate + H(+) [RHEA:10932]
Step 3 of 3: argininosuccinate lyase (EC 4.3.2.1). Genes: argH (FCU45_03390, A0A4U2ZA06)
  2-(N(omega)-L-arginino)succinate = fumarate + L-arginine [RHEA:24020]

Pathway: L-arginine biosynthesis (amino-acid biosynthesis) in Sulfurimonas crateris.
